Amino sugar and nucleotide sugar metabolism in Neisseria polysaccharea
Subsystem of 489.7 (emmamglass/ProbioticsAndWomensHealth), a genome-scale metabolic model of Neisseria polysaccharea. It holds 11 reactions and 14 genes.
The model file names no subsystems; reactions are grouped by the subsystem or pathway that their identifiers have in BiGG, VMH, KEGG or MetaCyc, so a group may be only a fragment of its pathway.
Identifiers like fls:GLV81_17580 are KEGG genes, often of other species, which seem to stand in for this genome's matching genes.

- Chitobiose + H2O <=> 2 N-Acetyl-beta-D-glucosamine in the cytosol. chitobiose N-acetylglucosaminohydrolase (EC 3.2.1.52), encoded by fls:GLV81_17580 or gdj:Gdia_1396 or nmw:NMAA_0373.
- D-Glucosamine phosphate <=> D-Glucosamine1-phosphate in the cytosol. Phosphoglucosamine Mutase (EC 5.4.2.10), encoded by ncz:NCTC10294_01153.
- D-Glucosamine1-phosphate + Acetyl-CoA => CoA + H+ + N-Acetyl-D-glucosamine1-phosphate in the cytosol. Glucosamine-1-Phosphate N-Acetyltransferase (EC 2.3.1.157), encoded by nla:NLA_0120.
- N-Acetyl-D-glucosamine1-phosphate + UTP <=> UDP-N-acetylglucosamine + PPi in the cytosol. Udp-N-Acetylglucosamine Diphosphorylase (EC 2.7.7.23), encoded by nla:NLA_0120.
- H2O + 2 NAD + UDP-N-acetylglucosamine <=> UDP-N-acetyl-D-glucosaminouronate + 2 NADH + 3 H+ in the cytosol. UDP-N-acetyl-D-glucosamine:NAD+ 6-oxidoreductase (EC 1.1.1.136), encoded by ncz:NCTC10294_00140.
- UDP-N-acetylglucosamine + Phosphoenolpyruvate => UDP-N-acetylglucosamine enolpyruvate + Phosphate in the cytosol. Phosphoenolpyruvate:Udp-N-Acetyl-D-Glucosamine 1-Carboxyvinyl-Transferase (EC 2.5.1.7), encoded by sco:SCO5998 or mpli:E1742_16830 or nmm:NMBM01240149_0012.
- NADP + UDP-MurNAc <=> NADPH + H+ + UDP-N-acetylglucosamine enolpyruvate in the cytosol. UDP-N-acetylmuramate:NADP+ oxidoreductase (EC 1.1.1.158, 1.3.1.98), encoded by ngk:NGK_0554.
- UDP-MurNAc + NAD <=> NADH + H+ + UDP-N-acetylglucosamine enolpyruvate in the cytosol. UDP-N-acetylmuramate:NADP+ oxidoreductase (EC 1.1.1.158, 1.3.1.98), encoded by ngk:NGK_0554.
- UDP-N-acetylglucosamine => UDP-2-acetamido-2,6-dideoxy-beta-L-arabino-4-hexulose + H2O in the cytosol. Udp-N-Acetylglucosamine Hydro-Lyase (Inverting; Udp-2-Acetamido-2,6-Dideoxy-Beta-L-Arabino-Hexos-4-Ulose-Forming) (EC 4.2.1.115), encoded by halp:DOS48_05285.
- CDP-4-dehydro-3,6-dideoxy-D-glucose + H2O + NAD <=> CDP-4-dehydro-6-deoxy-D-glucose + NADH + H+ in the cytosol. CDP-4-dehydro-3,6-dideoxy-D-glucose:NAD+ 3-oxydoreductase (EC 1.17.1.1), encoded by nmp:NMBB_1504 or cpi:Cpin_0410 or xyk:GT347_11680.
- H2O + NADP + CDP-4-dehydro-3,6-dideoxy-D-glucose <=> NADPH + H+ + CDP-4-dehydro-6-deoxy-D-glucose in the cytosol. CDP-4-dehydro-3,6-dideoxy-D-glucose:NADP+ 3-oxydoreductase (EC 1.17.1.1), encoded by nmp:NMBB_1504 or cpi:Cpin_0410 or xyk:GT347_11680.

Genes: fls:GLV81_17580, gdj:Gdia_1396, nmw:NMAA_0373, nla:NLA_0120, ncz:NCTC10294_00140, ncz:NCTC10294_01153, nmp:NMBB_1504, cpi:Cpin_0410, xyk:GT347_11680, sco:SCO5998, mpli:E1742_16830, nmm:NMBM01240149_0012, ngk:NGK_0554, halp:DOS48_05285